Organism: Lactiplantibacillus plantarum WCFS1. Proteins placed by automatic annotation (unreviewed entries).

Sub-pathway: L-leucine from 3-methyl-2-oxobutanoate
Step 4 of 4: branched-chain-amino-acid transaminase (EC 2.6.1.42). Genes: bcaT (lp_2390, F9UQT2)
  L-isoleucine + 2-oxoglutarate = (S)-3-methyl-2-oxopentanoate + L-glutamate [RHEA:24801]
  L-valine + 2-oxoglutarate = 3-methyl-2-oxobutanoate + L-glutamate [RHEA:24813]
  L-leucine + 2-oxoglutarate = 4-methyl-2-oxopentanoate + L-glutamate [RHEA:18321]

Pathway: L-leucine biosynthesis (amino-acid biosynthesis) in Lactiplantibacillus plantarum WCFS1.
